A KEGG organism pathway
Organism: Erwinia rhapontici (Prokaryotes > Bacteria > Enterobacteria > Erwinia)
Projected from a reference pathway through KEGG orthologs, so not all of it need apply to this organism.

Reactions:
  Succinate + Quinone => Fumarate + Hydroquinone. Quinone + Succinate <=> Hydroquinone + Fumarate (R02164, EC 1.3.5.1). Catalysed by succinate dehydrogenase flavoprotein subunit: sdhA (LJN55_06385); succinate dehydrogenase iron-sulfur subunit: LJN55_06390; succinate dehydrogenase cytochrome b subunit: sdhC (LJN55_06375); succinate dehydrogenase membrane anchor subunit: sdhD (LJN55_06380); succinate dehydrogenase flavoprotein subunit: frdA (LJN55_20870); succinate dehydrogenase iron-sulfur subunit: LJN55_20875; succinate dehydrogenase subunit C: frdC (LJN55_20880); succinate dehydrogenase subunit D: frdD (LJN55_20885).
  Ubiquinone + NADH + H+ => Ubiquinol + NAD+. Ubiquinone + NADH + H+ + 4 H+ <=> Ubiquinol + NAD+ + 4 H+ (R11945, EC 7.1.1.2). Catalysed by NADH-quinone oxidoreductase subunit E: nuoE (LJN55_15940); NADH-quinone oxidoreductase subunit F: nuoF (LJN55_15935); NADH-quinone oxidoreductase subunit G: nuoG (LJN55_15930); NADH-quinone oxidoreductase subunit H: nuoH (LJN55_15925); NADH-quinone oxidoreductase subunit I: nuoI (LJN55_15920); NADH-quinone oxidoreductase subunit J: nuoJ (LJN55_15915); NADH-quinone oxidoreductase subunit K: nuoK (LJN55_15910); NADH-quinone oxidoreductase subunit L: nuoL (LJN55_15905); NADH-quinone oxidoreductase subunit M: nuoM (LJN55_15900); NADH-quinone oxidoreductase subunit N: nuoN (LJN55_15895); NADH-quinone oxidoreductase subunit C/D: nuoC (LJN55_15945).

Other genes on the map:
  cydX (LJN55_06425): cytochrome bd-I ubiquinol oxidase subunit X [K00424; EC 7.1.1.7]
  cydB (LJN55_05990): cytochrome bd ubiquinol oxidase subunit II [K00426; EC 7.1.1.7]
  cydB (LJN55_06420): cytochrome bd ubiquinol oxidase subunit II [K00426; EC 7.1.1.7]
  ppk1 (LJN55_17175): polyphosphate kinase [K00937; EC 2.7.4.1]
  ppa (LJN55_20635): inorganic pyrophosphatase [K01507; EC 3.6.1.1]
  atpB (LJN55_23235): F-type H+-transporting ATPase subunit a [K02108]
  atpF (LJN55_23245): F-type H+-transporting ATPase subunit b [K02109]
  atpE (LJN55_23240): F-type H+-transporting ATPase subunit c [K02110]
  atpA (LJN55_23255): F-type H+/Na+-transporting ATPase subunit alpha [K02111; EC 7.1.2.2, 7.2.2.1]
  atpD (LJN55_23265): F-type H+/Na+-transporting ATPase subunit beta [K02112; EC 7.1.2.2, 7.2.2.1]
  atpH (LJN55_23250): F-type H+-transporting ATPase subunit delta [K02113]
  atpC (LJN55_23270): F-type H+-transporting ATPase subunit epsilon [K02114]
  atpG (LJN55_23260): F-type H+-transporting ATPase subunit gamma [K02115]
  cyoE (LJN55_05085): heme o synthase [K02257; EC 2.5.1.141]
  cyoA (LJN55_05105): cytochrome o ubiquinol oxidase subunit II [K02297; EC 7.1.1.3]
  cyoB (LJN55_05100): cytochrome o ubiquinol oxidase subunit I [K02298; EC 7.1.1.3]
  ppk2 (LJN55_06800): polyphosphate kinase [K22468; EC 2.7.4.34]

This pathway is Oxidative phosphorylation - Erwinia rhapontici.
KEGG pathway erp00190
Class: Metabolism > Energy metabolism

Modules complete in this genome:
  Fumarate reductase, prokaryotes (M00150)
  NADH:quinone oxidoreductase, prokaryotes (M00144)
  Succinate dehydrogenase, prokaryotes (M00149)
  F-type ATPase, prokaryotes and chloroplasts (M00157)
